# Proteasome - Andrographis paniculata
KEGG pathway apan03050
Organism: Andrographis paniculata (Eukaryotes > Plants > Eudicots > Acanthus family)
Genes are placed on KEGG's reference pathway by orthology. The organism may not use every step.
Class: Genetic Information Processing > Folding, sorting and degradation

[Genes]
  127260674: probable 26S proteasome non-ATPase regulatory subunit 3 [K03033]
  127262045: probable 26S proteasome non-ATPase regulatory subunit 3 [K03033]
  127251348: uncharacterized protein LOC127251348 [K06693]
  127248542: 26S proteasome non-ATPase regulatory subunit 12 homolog A-like [K03035]
  127257882: 26S proteasome non-ATPase regulatory subunit 11 homolog [K03036]
  127241115: 26S proteasome non-ATPase regulatory subunit 6 homolog [K03037]
  127250920: 26S proteasome non-ATPase regulatory subunit 6 homolog [K03037]
  127249228: 26S proteasome non-ATPase regulatory subunit 7 homolog
  127254931: 26S proteasome non-ATPase regulatory subunit 7 homolog A-like [K03038]
  127243246: 26S proteasome non-ATPase regulatory subunit 13 homolog [K03039]
  127246377: 26S proteasome non-ATPase regulatory subunit 14 homolog [K03030]
  127250664: 26S proteasome non-ATPase regulatory subunit 8 homolog A-like [K03031]
  127246008: protein DELETION OF SUV3 SUPPRESSOR 1(I)-like [K10881]
  127258260: 26S proteasome non-ATPase regulatory subunit 4 homolog isoform X1 [K03029]
  127248042: 26S proteasome non-ATPase regulatory subunit 2 homolog A-like isoform X1 [K03028]
  127249089: 26S proteasome non-ATPase regulatory subunit 1 homolog A-like [K03032]
  127263927: 26S proteasome regulatory subunit RPN13 [K06691]
  127243224: 26S proteasome regulatory subunit 7 [K03061]
  127258574: 26S proteasome regulatory subunit 7-like [K03061]
  127243030: 26S proteasome regulatory subunit 4 homolog A-like [K03062]
  127258691: 26S proteasome regulatory subunit 4 homolog
  127243528: 26S proteasome regulatory subunit 8 homolog A-like [K03066]
  127262933: 26S proteasome regulatory subunit 8 homolog
  127260936: 26S proteasome regulatory subunit S10B homolog [K03064]
  127261265: 26S proteasome regulatory subunit 6A homolog [K03065]
  127262545: 26S proteasome regulatory subunit 6A homolog [K03065]
  127239255: 26S proteasome regulatory subunit 6B homolog [K03063]
  127253791: 26S proteasome regulatory subunit 6B homolog [K03063]
  127249565: proteasome activator subunit 4 [K06699]
  127248067: proteasome subunit alpha type-6 [K02730; EC 3.4.25.1]
  127254949: proteasome subunit alpha type-2-A [K02726; EC 3.4.25.1]
  127264525: proteasome subunit alpha type-4 [K02728; EC 3.4.25.1]
  127252678: proteasome subunit alpha type-7 [K02731; EC 3.4.25.1]
  127240086: proteasome subunit alpha type-5 [K02729; EC 3.4.25.1]
  127243295: proteasome subunit alpha type-5 [K02729; EC 3.4.25.1]
  127246415: proteasome subunit alpha type-1-B-like [K02725; EC 3.4.25.1]
  127257478: proteasome subunit alpha type-1-B-like [K02725; EC 3.4.25.1]
  127256761: proteasome subunit alpha type-3 [K02727; EC 3.4.25.1]
  127239655: proteasome subunit beta type-6 [K02738; EC 3.4.25.1]
  127251948: proteasome subunit beta type-6-like [K02738; EC 3.4.25.1]
  127245633: proteasome subunit beta type-7-A [K02739; EC 3.4.25.1]
  127246648: proteasome subunit beta type-3-A [K02735; EC 3.4.25.1]
  127257285: proteasome subunit beta type-3-A-like [K02735; EC 3.4.25.1]
  127250609: proteasome subunit beta type-2-B-like [K02734; EC 3.4.25.1]
  127261239: proteasome subunit beta type-5-like [K02737; EC 3.4.25.1]
  127239248: proteasome subunit beta type-1 [K02732; EC 3.4.25.1]
  127239698: proteasome subunit beta type-1-like [K02732; EC 3.4.25.1]
  127254977: proteasome subunit beta type-4-like isoform X1 [K02736; EC 3.4.25.1]
  127239977: probable proteasome inhibitor [K06700]
  127242410: cyclin-B1-2-like [K11599]
